Organism: Sebaldella termitidis ATCC 33386. Proteins placed by automatic annotation (unreviewed entries).

Sub-pathway: 3-deoxy-D-manno-octulosonate from D-ribulose 5-phosphate
Step 2 of 3: 3-deoxy-8-phosphooctulonate synthase (EC 2.5.1.55). Genes: kdsA (Sterm_0385, D1AM01)
  D-arabinose 5-phosphate + phosphoenolpyruvate + H2O = 3-deoxy-alpha-D-manno-2-octulosonate-8-phosphate + phosphate [RHEA:14053]

Pathway: 3-deoxy-D-manno-octulosonate biosynthesis (carbohydrate biosynthesis) in Sebaldella termitidis ATCC 33386.
